# Coenzyme metabolism > iron-sulfur cluster assembly machinery > plastidial SUF system > assembly phase > SUF-BCD scaffold complex

Organism: Pisum sativum
Source: MapMan bin assignment (PLAZA 5.0)

Coenzyme metabolism > iron-sulfur cluster assembly machinery > plastidial SUF system > assembly phase > SUF-BCD scaffold complex > component SUF-B (1):
Psat3g165680

Coenzyme metabolism > iron-sulfur cluster assembly machinery > plastidial SUF system > assembly phase > SUF-BCD scaffold complex > component SUF-C (1):
Psat7g021440

Coenzyme metabolism > iron-sulfur cluster assembly machinery > plastidial SUF system > assembly phase > SUF-BCD scaffold complex > component SUF-D (1):
- Psat2g173560

Identifier: 7.11.1.1.1
Parent bin: Coenzyme metabolism > iron-sulfur cluster assembly machinery > plastidial SUF system > assembly phase
Child terms with annotated genes: Coenzyme metabolism > iron-sulfur cluster assembly machinery > plastidial SUF system > assembly phase > SUF-BCD scaffold complex > component SUF-B (1); Coenzyme metabolism > iron-sulfur cluster assembly machinery > plastidial SUF system > assembly phase > SUF-BCD scaffold complex > component SUF-C (1); Coenzyme metabolism > iron-sulfur cluster assembly machinery > plastidial SUF system > assembly phase > SUF-BCD scaffold complex > component SUF-D (1)
